Organism: Petunia axillaris
Source: MapMan bin assignment (PLAZA 5.0)

Regulatory protein (1):
Peaxi162Scf00577g00411

MapMan bin: Lipid metabolism > phytosterol biosynthesis > phytosterol homeostasis
Identifier: 5.5.5
Parent bin: Lipid metabolism > phytosterol biosynthesis
Child terms with annotated genes: Lipid metabolism > phytosterol biosynthesis > phytosterol homeostasis > regulatory protein (HISE1) (1)
